MapMan bin: DNA damage response > nucleotide excision repair (NER) > XPF-ERCC1 DNA repair endonuclease complex > scaffolding component ERCC1
Species: Spirodela polyrhiza
Database: MapMan bin assignment (MapMan store resource 545)
Identifier: 14.6.4.2
Parent bin: DNA damage response > nucleotide excision repair (NER) > XPF-ERCC1 DNA repair endonuclease complex

Genes assigned to this bin (1):
- spipo11g0025800
